Organism: Vibrio sinensis. Proteins placed by automatic annotation (unreviewed entries).

Sub-pathway: D-alanine from L-alanine
Step 1 of 1: alanine racemase (EC 5.1.1.1). Genes: alr (DZ860_22170, A0A3A6QJD8)
  L-alanine = D-alanine [RHEA:20249]

Pathway: D-alanine biosynthesis (amino-acid biosynthesis) in Vibrio sinensis.
